One subsystem of AGORA2 Vibrio rotiferianus DAT722, a genome-scale metabolic model of Vibrio rotiferianus DAT722, version 2.01: 24 reactions and 18 genes.

reaction | equation | compartment | EC | gene rule | PMID
Deoxyribokinase | ATP + 2-deoxy-D-ribose -> 2-deoxy-D-ribose 5-phosphate(2-) + ADP + H+ | cytosol | 2.7.1.15 | Vibrio_rotiferianus_DAT722__.RAST.CDS.931 | -
2-Deoxy-D-ribose-5-phosphate acetaldehyde-lyase | 2-deoxy-D-ribose 5-phosphate(2-) <-> Acetaldehyde + Glyceraldehyde 3-phosphate | cytosol | 4.1.2.4 | Vibrio_rotiferianus_DAT722__.RAST.CDS.2077 | -
Transaldolase | Glyceraldehyde 3-phosphate + Sedoheptulose 7-phosphate <-> D-Erythrose 4-phosphate + D-Fructose 6-phosphate | cytosol | 2.2.1.2 | Vibrio_rotiferianus_DAT722__.RAST.CDS.789 or Vibrio_rotiferianus_DAT722__.RAST.CDS.507 | -
Sedoheptulose 1,7-bisphosphate D-glyceraldehyde-3-phosphate-lyase | Sedoheptulose 1,7-bisphosphate <-> Dihydroxyacetone phosphate + D-Erythrose 4-phosphate | cytosol | 4.1.2.13 | Vibrio_rotiferianus_DAT722__.RAST.CDS.2020 | -
Transketolase | D-Erythrose 4-phosphate + D-xylulose 5-phosphate(2-) <-> D-Fructose 6-phosphate + Glyceraldehyde 3-phosphate | cytosol | 2.2.1.1 | Vibrio_rotiferianus_DAT722__.RAST.CDS.2025 or Vibrio_rotiferianus_DAT722__.RAST.CDS.790 | -
Transketolase | alpha-D-Ribose 5-phosphate + D-xylulose 5-phosphate(2-) <-> Glyceraldehyde 3-phosphate + Sedoheptulose 7-phosphate | cytosol | 2.2.1.1 | Vibrio_rotiferianus_DAT722__.RAST.CDS.790 or Vibrio_rotiferianus_DAT722__.RAST.CDS.2025 | -
ATPSedoheptulose 7-phosphate 1-phosphotransferase | ATP + Sedoheptulose 7-phosphate -> ADP + H+ + Sedoheptulose 1,7-bisphosphate | cytosol | 2.7.1.11 | Vibrio_rotiferianus_DAT722__.RAST.CDS.4861 | -
2-Deoxy-D-Ribose 1-Phosphate 1, 5-Phosphomutase Ec:5.4.2.7 | 2-Deoxy-D-ribose 1-phosphate <-> 2-deoxy-D-ribose 5-phosphate(2-) | cytosol | 5.4.2.7 | Vibrio_rotiferianus_DAT722__.RAST.CDS.2075 | -
beta-D-Glucose-6-phosphateNADP+ 1-oxoreductase | beta-D-glucose 6-phosphate + NADP+ <-> 6-phospho-D-glucono-1,5-lactone + H+ + NADPH | cytosol | 1.1.1.49 | Vibrio_rotiferianus_DAT722__.RAST.CDS.3041 | -
6-Phosphogluconolactonase | 6-phospho-D-glucono-1,5-lactone + H2O -> 6-Phospho-D-gluconate + H+ | cytosol | 3.1.1.31 | Vibrio_rotiferianus_DAT722__.RAST.CDS.3040 | -
6-phosphogluconate dehydratase | 6-Phospho-D-gluconate -> 2-Dehydro-3-deoxy-D-gluconate 6-phosphate + H2O | cytosol | 4.2.1.12 | Vibrio_rotiferianus_DAT722__.RAST.CDS.4553 | -
2-dehydro-3-deoxy-phosphogluconate aldolase | 2-Dehydro-3-deoxy-D-gluconate 6-phosphate -> Glyceraldehyde 3-phosphate + Pyruvate | cytosol | 4.1.2.14 | - | -
Phosphogluconate Dehydrogenase | 6-Phospho-D-gluconate + NADP+ -> CO2 + NADPH + D-ribulose 5-phosphate(2-) | cytosol | 1.1.1.351, 1.1.1.44 | Vibrio_rotiferianus_DAT722__.RAST.CDS.3039 | -
Ribulose 5-Phosphate 3-Epimerase | D-ribulose 5-phosphate(2-) <-> D-xylulose 5-phosphate(2-) | cytosol | 5.1.3.1 | Vibrio_rotiferianus_DAT722__.RAST.CDS.4989 | -
Ribose-5-Phosphate Isomerase | alpha-D-Ribose 5-phosphate <-> D-ribulose 5-phosphate(2-) | cytosol | 5.3.1.6 | Vibrio_rotiferianus_DAT722__.RAST.CDS.2013 | -
phosphogluconate dehydrogenase, NAD-dependent | 6-Phospho-D-gluconate + NAD+ -> CO2 + NADH + D-ribulose 5-phosphate(2-) | cytosol | - | Vibrio_rotiferianus_DAT722__.RAST.CDS.3039 | -
glucose 6-phosphate dehydrogenase | D-Glucose 6-phosphate + NADP+ -> 6-phospho-D-glucono-1,5-lactone + H+ + NADPH | cytosol | - | Vibrio_rotiferianus_DAT722__.RAST.CDS.3041 | -
Glucose dehydrogenase (ubiquinone-8 as acceptor), periplasmatic | D-glucose [periplasm] + H2O [periplasm] + Ubiquinone-8 [cytosol] -> D-gluconate [periplasm] + H+ [periplasm] + Ubiquinol-8 [cytosol] | several | - | - | -
gluconokinase | ATP + D-gluconate -> 6-Phospho-D-gluconate + ADP + H+ | cytosol | 2.7.1.12 | Vibrio_rotiferianus_DAT722__.RAST.CDS.4554 | -
Phosphopentomutase | alpha-D-Ribose 1-phosphate <-> alpha-D-Ribose 5-phosphate | cytosol | 5.4.2.-, 5.4.2.2, 5.4.2.7 | Vibrio_rotiferianus_DAT722__.RAST.CDS.2075 | -
Phosphoribosylpyrophosphate Synthetase | ATP + alpha-D-Ribose 5-phosphate <-> AMP + H+ + 5-Phospho-alpha-D-ribose 1-diphosphate | cytosol | 2.7.6.1 | Vibrio_rotiferianus_DAT722__.RAST.CDS.3965 | -
Ribokinase | ATP + D-ribose -> ADP + H+ + alpha-D-Ribose 5-phosphate | cytosol | 2.7.1.15 | Vibrio_rotiferianus_DAT722__.RAST.CDS.931 | -
D-Ribulokinase | ATP + D-ribulose -> ADP + H+ + D-ribulose 5-phosphate(2-) | cytosol | 2.7.1.47 | Vibrio_rotiferianus_DAT722__.RAST.CDS.3663 | -
L-ribulokinase (L-ribulose) | ATP + L-Ribulose -> ADP + H+ + L-Ribulose 5-phosphate | cytosol | 2.7.1.16 | - | -

Genes: Vibrio_rotiferianus_DAT722__.RAST.CDS.931, Vibrio_rotiferianus_DAT722__.RAST.CDS.2077, Vibrio_rotiferianus_DAT722__.RAST.CDS.4553, Vibrio_rotiferianus_DAT722__.RAST.CDS.2020, Vibrio_rotiferianus_DAT722__.RAST.CDS.3041, Vibrio_rotiferianus_DAT722__.RAST.CDS.3039, Vibrio_rotiferianus_DAT722__.RAST.CDS.4554, Vibrio_rotiferianus_DAT722__.RAST.CDS.4861, Vibrio_rotiferianus_DAT722__.RAST.CDS.3040, Vibrio_rotiferianus_DAT722__.RAST.CDS.2075, Vibrio_rotiferianus_DAT722__.RAST.CDS.3965, Vibrio_rotiferianus_DAT722__.RAST.CDS.3663, Vibrio_rotiferianus_DAT722__.RAST.CDS.4989, Vibrio_rotiferianus_DAT722__.RAST.CDS.2013, Vibrio_rotiferianus_DAT722__.RAST.CDS.789, Vibrio_rotiferianus_DAT722__.RAST.CDS.507, Vibrio_rotiferianus_DAT722__.RAST.CDS.790, Vibrio_rotiferianus_DAT722__.RAST.CDS.2025

Subsystem: Pentose phosphate pathway